A KEGG organism pathway
Organism: Streptomyces stoeckheimensis (Prokaryotes > Bacteria > Actinomycetota > Streptomyces)
Derived from the reference map by orthology, which does not show that the pathway is active here.
Only part of this genome's gene assignments is listed here.

## Genes
ACE1OC_28280: N-acetylmuramoyl-L-alanine amidase [K01448; EC 3.5.1.28]

This pathway is Cationic antimicrobial peptide (CAMP) resistance - Streptomyces stoeckheimensis.
KEGG pathway ssto01503
Class: Human Diseases > Drug resistance: antimicrobial
